Pathway: Wnt signaling pathway - Eublepharis macularius (Leopard gecko)
KEGG pathway emc04310
Organism: Eublepharis macularius (Leopard gecko) (Eukaryotes > Animals > Reptiles > Squamata)
The steps and any description are KEGG's general ones. This genome's genes are matched to them by orthology.
Class: Environmental Information Processing > Signal transduction

Wnt proteins are secreted morphogens that are required for basic developmental processes, such as cell-fate specification, progenitor-cell proliferation and the control of asymmetric cell division, in many different species and organs. There are at least three different Wnt pathways: the canonical pathway, the planar cell polarity (PCP) pathway and the Wnt/Ca2+ pathway. In the canonical Wnt pathway, the major effect of Wnt ligand binding to its receptor is the stabilization of cytoplasmic beta-catenin through inhibition of the bea-catenin degradation complex. Beta-catenin is then free to enter the nucleus and activate Wnt-regulated genes through its interaction with TCF (T-cell factor) family transcription factors and concomitant recruitment of coactivators. Planar cell polarity (PCP) signaling leads to the activation of the small GTPases RHOA (RAS homologue gene-family member A) and RAC1, which activate the stress kinase JNK (Jun N-terminal kinase) and ROCK (RHO-associated coiled-coil-containing protein kinase 1) and leads to remodelling of the cytoskeleton and changes in cell adhesion and motility. WNT-Ca2+ signalling is mediated through G proteins and phospholipases and leads to transient increases in cytoplasmic free calcium that subsequently activate the kinase PKC (protein kinase C) and CAMKII (calcium calmodulin mediated kinase II) and the phosphatase calcineurin.

Interactions and regulation (reference wiring, genes placed by orthology):
RSPO1 group (RSPO1, RSPO2, RSPO3, RSPO4) is linked to LGR4/LGR5/LGR6 (relation type not given).
RSPO1 group inhibits RNF43 and ZNRF3.
ZNRF3 inhibits FZD2 group (FZD2, FZD3, FZD4, FZD5, FZD8, FZD6, FZD7, FZD1, FZD10, FZD9).
FZD2 group acts indirectly on DVL3/DVL2/DVL1.
DVL3/DVL2/DVL1 inhibits GSK3B.
DVL3/DVL2/DVL1 binds CSNK2A1 group (CSNK2A1, CSNK2A2, CSNK2B, 129333182 [CSNK2A]).
GSK3B binds 129333876 [FRAT2].
GSK3B inhibits CTNNB1 by phosphorylation.
129333876 [FRAT2] binds DVL3/DVL2/DVL1.
CTNNB1 activates TCF7 group (TCF7, TCF7L1, TCF7L2, LEF1).
TCF7 group induces expression of MYC, JUN, FOSL1, CCND1/CCND2/CCND3, PPARD and 129326073 [MMP7] group (129326073 [MMP7], 129326304 [MMP7], 129326306 [MMP7], 129326307 [MMP7], 129326308 [MMP7], 129326634 [MMP7]).
RNF43 inhibits FZD2 group.
PORCN activates WNT2B group (WNT2B, WNT3A, WNT3, WNT4, WNT5A, WNT5B, WNT6, WNT7A, WNT7B, WNT8A, WNT8B, WNT9A, WNT9B, WNT10A, WNT10B, WNT11, WNT16, WNT1).
WNT2B group activates FZD2 group and LRP5/LRP6.
LRP5/LRP6 binds FZD2 group.
CER1 inhibits WNT2B group.
NOTUM/129339065 [NOTUM] inhibits WNT2B group.
SERPINF1 inhibits LRP5/LRP6.
SFRP1 group (SFRP1, SFRP2, FRZB, SFRP4, SFRP5, 129325988 [SFRP2]) inhibits WNT2B group and FZD2 group.
CXXC4 inhibits DVL3/DVL2/DVL1.
PRKACB/129327293 [PKA] binds PSEN1.
PRKACB/129327293 [PKA] inhibits GSK3B.
PRKACB/129327293 [PKA] phosphorylates CTNNB1.
PSEN1 activates CTNNB1.
CSNK1A1 binds AXIN1/AXIN2 and CTNNB1.
AXIN1/AXIN2 binds CSNK1E, DVL3/DVL2/DVL1, GSK3B, APC2/APC and CTNNB1.
APC2/APC binds CTNNB1 and DVL3/DVL2/DVL1.
LZTS2 inhibits CTNNB1.
MAP3K7 phosphorylates NLK/129340639 [NLK].
NLK/129340639 [NLK] inhibits TCF7 group by phosphorylation.
CHD8 inhibits CTNNB1.
RUVBL1 binds TCF7 group and CTNNB1.
SMAD4/129341987 [SMAD4] activates TCF7 group.
EP300/CREBBP binds TCF7 group.
WIF1 inhibits WNT2B group.
DKK1/DKK2/DKK4 inhibits LRP5/LRP6.
SOST inhibits LRP5/LRP6.
BAMBI activates LRP5/LRP6 and FZD2 group by binding.
BAMBI activates DVL3/DVL2/DVL1.
APCDD1L/APCDD1 inhibits WNT2B group and LRP5/LRP6.
NKD1 activates DVL3/DVL2/DVL1.
NKD1 inhibits DVL3/DVL2/DVL1.
DVL3/DVL2/DVL1 acts indirectly on RAC1/RAC2/RAC3.
DVL3/DVL2/DVL1 binds VANGL2/VANGL1 and PRICKLE2/PRICKLE1/PRICKLE3.
PRICKLE2/PRICKLE1/PRICKLE3 binds VANGL2/VANGL1.
RAC1/RAC2/RAC3 activates MAPK9/MAPK8/MAPK10.
SENP2 inhibits DVL3/DVL2/DVL1.
TP53 acts indirectly on SIAH1.
SIAH1 binds CACYBP and CTNNB1.
CACYBP binds SKP1.
SKP1 binds TBL1X/TBL1XR1.
TBL1X/TBL1XR1 binds APC2/APC.
TBL1X/TBL1XR1 ubiquitinates CTNNB1.
APC2/APC binds SKP1.
BTRC/FBXW11 ubiquitinates CTNNB1.
BTRC/FBXW11 binds SKP1.
SKP1 binds CUL1.
CUL1 binds RBX1.
CTNNBIP1 inhibits CTNNB1.
MCC inhibits CCAR2.
CCAR2 inhibits SIRT1.
SIRT1 inhibits CTNNB1.
SOX17 inhibits TCF7 group.
CTBP1/CTBP2/129328105 [CTBP] inhibits TCF7 group.
TLE3 group (TLE3, 129330235 [GRO], 129331224 [GRO], 129334262 [GRO], 129334349 [GRO]) inhibits TCF7 group.
CTNND2 inhibits TCF7 group.
RHOA/129346103 [RHOA] acts indirectly on MAPK9/MAPK8/MAPK10.
RHOA/129346103 [RHOA] dissociates from DAAM1/DAAM2.
RHOA/129346103 [RHOA] activates ROCK2.
DAAM1/DAAM2 binds DVL3/DVL2/DVL1.
WNT11 activates FZD2 group.
FZD2 group binds GPC4, ROR1/ROR2 and RYK.
INVS binds DVL3/DVL2/DVL1.
WNT5A/WNT5B activates FZD2 group.
FZD2 group acts indirectly on PLCB2 group (PLCB2, PLCB1, PLCB4, PLCB3).
PLCB2 group is linked to CAMK2A group (CAMK2A, CAMK2G, CAMK2D, CAMK2B), PPP3CB group (PPP3CB, PPP3CA, PPP3CC, PPP3R1) and PRKCA/PRKCB/PRKCG via Calcium cation.
PPP3CB group dephosphorylates NFATC1 group (NFATC1, NFATC2, NFATC3, NFATC4).

Genes:
PORCN (129346152): protein-serine O-palmitoleoyltransferase porcupine [K00181; EC 2.3.1.250]
WNT2B (129330120): protein Wnt-2b [K00182]
WNT3A (129337583): protein Wnt-3a [K00312]
WNT3 (129338642): proto-oncogene Wnt-3 [K00312]
WNT4 (129344807): protein Wnt-4 [K00408]
WNT5A (129328177): protein Wnt-5a isoform X1 [K00444]
WNT5B (129335858): protein Wnt-5b [K00444]
WNT6 (129324530): protein Wnt-6 [K00445]
WNT7A (129328066): protein Wnt-7a [K00572]
WNT7B (129344208): protein Wnt-7b [K00572]
WNT8A (129328806): protein Wnt-8a [K00714]
WNT8B (129332734): protein Wnt-8b [K00714]
WNT9A (129337267): LOW QUALITY PROTEIN: protein Wnt-9a [K01064]
WNT9B (129339092): protein Wnt-9b [K01064]
WNT10A (129324165): protein Wnt-10a [K01357]
WNT10B (129328813): protein Wnt-10b [K01357]
WNT11 (129325946): protein Wnt-11 [K01384]
129326073: macrophage metalloelastase-like [K01397; EC 3.4.24.23]
129326304: stromelysin-1-like [K01397; EC 3.4.24.23]
129326306: matrilysin-like [K01397; EC 3.4.24.23]
129326307: collagenase 3-like [K01397; EC 3.4.24.23]
129326308: macrophage metalloelastase-like [K01397; EC 3.4.24.23]
129326634: matrix metalloproteinase-18-like [K01397; EC 3.4.24.23]
WNT16 (129336006): protein Wnt-16 [K01558]
CER1 (129335205): cerberus 1 [K01645]
WIF1 (129335995): WNT inhibitory factor 1 [K01691]
APC2 (129329889): adenomatous polyposis coli protein 2 [K02085]
APC (129335008): adenomatous polyposis coli protein isoform X1 [K02085]
CTNNB1 (129337938): catenin beta-1 [K02105]
AXIN1 (129338811): axin 1 [K02157]
DKK1 (129332717): dickkopf 1/2/4 [K02165]
DKK2 (129336754): dickkopf 1/2/4 [K02165]
DKK4 (129342697): dickkopf 1/2/4 [K02165]
SFRP1 (129342230): secreted frizzled-related protein 1 [K02166]
129325988: secreted frizzled-related protein 2 [K02176]
SFRP2 (129336749): secreted frizzled-related protein 2 [K02176]
SFRP4 (129337308): secreted frizzled-related protein 4 [K02185]
SFRP5 (129332379): secreted frizzled-related protein 5 [K02222]
FZD2 (129340460): frizzled-2 [K02235]
FZD3 (129330041): frizzled-3 isoform X1 [K02329]
DVL3 (129331902): LOW QUALITY PROTEIN: segment polarity protein dishevelled homolog DVL-3 [K02353]
DVL2 (129340364): segment polarity protein dishevelled homolog DVL-2 [K02353]
DVL1 (129344478): segment polarity protein dishevelled homolog DVL-1 isoform X1 [K02353]
FZD4 (129325778): frizzled-4 [K02354]
FZD5 (129323720): frizzled-5 [K02375]
FZD8 (129337994): frizzled-8 [K02375]
FZD6 (129333380): frizzled-6 [K02376]
FZD7 (129324412): frizzled-7 [K02432]
FZD1 (129337842): frizzled-1 [K02432]
TCF7 (129328416): transcription factor 7 isoform X1 [K02620]
PRKCA (129328100): protein kinase C alpha type [K02677; EC 2.7.11.13]
FZD10 (129341005): frizzled-10 [K02842]
FZD9 (129345109): frizzled-9 [K02842]
LRP5 (129323754): low-density lipoprotein receptor-related protein 5 [K03068]
LRP6 (129343909): low-density lipoprotein receptor-related protein 6 [K03068]
GSK3B (129345278): glycogen synthase kinase-3 beta isoform X1 [K03083; EC 2.7.11.26]
SKP1 (129329000): S-phase kinase-associated protein 1 [K03094]
129333876: frequently rearranged in advanced T-cell lymphomas 2 [K03096]
CSNK2A1 (129330963): casein kinase II subunit alpha [K03097; EC 2.7.11.1]
129333182: casein kinase II subunit alpha-like isoform X1 [K03097; EC 2.7.11.1]
CSNK2A2 (129344152): casein kinase II subunit alpha' [K03097; EC 2.7.11.1]
CSNK2B (129328850): casein kinase II subunit beta [K03115]
WNT1 (129328332): proto-oncogene Wnt-1 [K03209]
NKD1 (129344083): naked cuticle [K03213]
CXXC4 (129337134): Dvl-binding protein IDAX [K03344]
SENP2 (129332282): sentrin-specific protease 2 isoform X1 [K03345; EC 3.4.22.68]
CUL1 (129337478): cullin-1 isoform X1 [K03347]
BTRC (129332040): F-box\/WD repeat-containing protein 1A isoform X1 [K03362]
FBXW11 (129334602): F-box\/WD repeat-containing protein 11 isoform X1 [K03362]
RBX1 (129335725): E3 ubiquitin-protein ligase RBX1 [K03868; EC 2.3.2.32]
LGR5 (129335664): leucine-rich repeat-containing G protein-coupled receptor 5 [K04308]
LGR4 (129324881): leucine-rich repeat-containing G protein-coupled receptor 4 [K04309]
129327293: cAMP-dependent protein kinase catalytic subunit alpha [K04345; EC 2.7.11.11]
PRKACB (129329909): cAMP-dependent protein kinase catalytic subunit beta isoform X1 [K04345; EC 2.7.11.11]
PPP3CB (129331903): serine/threonine-protein phosphatase 2B catalytic subunit beta isoform isoform X1 [K04348; EC 3.1.3.16]
PPP3CA (129336652): protein phosphatase 3 catalytic subunit alpha isoform X1 [K04348; EC 3.1.3.16]
PPP3CC (129341996): serine/threonine-protein phosphatase 2B catalytic subunit gamma isoform isoform X1 [K04348; EC 3.1.3.16]
MYC (129333559): Myc proto-oncogene protein [K04377]
AXIN2 (129329157): axin-2 [K04385]
RAC1 (129338335): ras-related C3 botulinum toxin substrate 1 isoform X1 [K04392]
MAP3K7 (129326227): mitogen-activated protein kinase kinase kinase 7 isoform X1 [K04427; EC 2.7.11.25]
MAPK9 (129328129): mitogen-activated protein kinase 9 [K04440; EC 2.7.11.24]
MAPK8 (129331890): mitogen-activated protein kinase 8 isoform X1 [K04440; EC 2.7.11.24]
MAPK10 (129336678): mitogen-activated protein kinase 10 isoform X1 [K04440; EC 2.7.11.24]
NFATC1 (129333326): nuclear factor of activated T-cells, cytoplasmic 1 [K04446]
JUN (129329820): transcription factor Jun [K04448]
TP53 (129340394): cellular tumor antigen p53 [K04451]
129340639: serine/threonine-protein kinase NLK2-like [K04468; EC 2.7.11.24]
NLK (129344533): serine/threonine-protein kinase NLK isoform X1 [K04468; EC 2.7.11.24]
TCF7L1 (129342060): transcription factor 7-like 1 [K04490]
TCF7L2 (129331736): transcription factor 7-like 2 isoform X1 [K04491]
LEF1 (129337067): lymphoid enhancer-binding factor 1 isoform X1 [K04492]
CTNNBIP1 (129344968): beta-catenin-interacting protein 1 (inhibitor of beta-catenin and Tcf-4) [K04493]
CHD8 (129338406): chromodomain-helicase-DNA-binding protein 8 isoform X1 [K04494; EC 5.6.2.-]
SOX17 (129333658): transcription factor SOX17 (SOX group F) [K04495]
CTBP1 (129325455): C-terminal-binding protein 1 isoform X1 [K04496; EC 1.1.1.428]
129328105: C-terminal-binding protein 2 [K04496; EC 1.1.1.428]
CTBP2 (129332555): C-terminal-binding protein 2 isoform X1 [K04496; EC 1.1.1.428]
129330235: transducin-like enhancer protein 1 isoform X1 [K04497]
129331224: transducin-like enhancer protein 2 isoform X1 [K04497]
129334262: transducin-like enhancer protein 1 isoform X1 [K04497]
129334349: transducin-like enhancer protein 4 isoform X1 [K04497]
TLE3 (129345292): transducin-like enhancer protein 3 isoform X1 [K04497]
EP300 (129335504): histone acetyltransferase p300 [K04498; EC 2.3.1.48]
CREBBP (129340604): CREB-binding protein isoform X1 [K04498; EC 2.3.1.48]
RUVBL1 (129328251): ruvB-like 1 [K04499; EC 5.6.2.4]
SMAD4 (129334460): mothers against decapentaplegic homolog 4 isoform X1 [K04501]
129341987: mothers against decapentaplegic homolog 4-like [K04501]
FOSL1 (129336604): fos-like antigen 1 [K04502]
CCND1 (129324627): G1/S-specific cyclin-D1 isoform X1 [K04503]
PPARD (129330614): peroxisome proliferator-activated receptor delta [K04504]
PSEN1 (129324025): presenilin-1 isoform X1 [K04505; EC 3.4.23.-]
SIAH1 (129344318): E3 ubiquitin-protein ligase SIAH1 isoform X1 [K04506; EC 2.3.2.27]
CACYBP (129331255): calcyclin binding protein [K04507]
TBL1X (129326106): F-box-like\/WD repeat-containing protein TBL1X isoform X1 [K04508]
TBL1XR1 (129331921): F-box-like\/WD repeat-containing protein TBL1XR1 [K04508]
VANGL2 (129338079): vang-like [K04510]
VANGL1 (129345138): vang-like [K04510]
PRICKLE2 (129328148): prickle [K04511]
PRICKLE1 (129336314): prickle [K04511]
PRICKLE3 (129346281): prickle [K04511]
DAAM1 (129323650): disheveled-associated activator of morphogenesis 1 [K04512]
DAAM2 (129328914): disheveled-associated activator of morphogenesis 2 isoform X1 [K04512]
RHOA (129327313): transforming protein RhoA [K04513]
129346103: transforming protein RhoA-like [K04513]
CAMK2A (129326894): calcium/calmodulin-dependent protein kinase type II subunit alpha [K04515; EC 2.7.11.17]
CAMK2G (129332076): calcium/calmodulin-dependent protein kinase type II subunit gamma isoform X1 [K04515; EC 2.7.11.17]
CAMK2D (129336885): calcium/calmodulin-dependent protein kinase type II subunit delta isoform X1 [K04515; EC 2.7.11.17]
CAMK2B (129341994): calcium/calmodulin-dependent protein kinase type II subunit beta isoform X1 [K04515; EC 2.7.11.17]
CELSR1 (129335599): cadherin EGF LAG seven-pass G-type receptor 1 [K04600]
CELSR2 (129329884): cadherin EGF LAG seven-pass G-type receptor 2 [K04601]
CELSR3 (129329273): cadherin EGF LAG seven-pass G-type receptor 3 [K04602]
ROR1 (129331061): inactive tyrosine-protein kinase transmembrane receptor ROR1 [K05122; EC 2.7.10.1]
ROR2 (129334728): tyrosine-protein kinase transmembrane receptor ROR2 [K05123; EC 2.7.10.1]
RYK (129332091): tyrosine-protein kinase RYK [K05128; EC 2.7.10.1]
PLCB2 (129324816): 1-phosphatidylinositol 4,5-bisphosphate phosphodiesterase beta-2 isoform X1 [K05858; EC 3.1.4.11]
PLCB1 (129326725): 1-phosphatidylinositol 4,5-bisphosphate phosphodiesterase beta-1 [K05858; EC 3.1.4.11]
PLCB4 (129327269): 1-phosphatidylinositol 4,5-bisphosphate phosphodiesterase beta-4 [K05858; EC 3.1.4.11]
PLCB3 (129338761): 1-phosphatidylinositol 4,5-bisphosphate phosphodiesterase beta-3 [K05858; EC 3.1.4.11]
PPP3R1 (129342092): serine/threonine-protein phosphatase 2B regulatory subunit [K06268]
RAC2 (129336046): ras-related C3 botulinum toxin substrate 2 [K07860]
RAC3 (129327373): ras-related C3 botulinum toxin substrate 3 isoform X1 [K07861]
GPC4 (129341603): glypican 4 [K08110]
LGR6 (129331305): leucine-rich repeat-containing G protein-coupled receptor 6 [K08399]
CSNK1A1 (129328156): casein kinase I isoform X1 [K08957; EC 2.7.11.1]
CSNK1E (129335558): casein kinase I [K08960; EC 2.7.11.1]
CCND2 (129343928): G1/S-specific cyclin-D2 isoform X1 [K10151]
CCND3 (129330771): G1/S-specific cyclin-D3 [K10152]
BAMBI (129337616): BMP and activin membrane-bound inhibitor [K10162]
SIRT1 (129332073): NAD-dependent protein deacetylase sirtuin-1 [K11411; EC 2.3.1.286]
RNF43 (129345055): E3 ubiquitin-protein ligase RNF43 [K15694; EC 2.3.2.27]
ZNRF3 (129341662): E3 ubiquitin-protein ligase ZNRF3 [K16273; EC 2.3.2.27]
SOST (129338657): sclerostin [K16834]
NFATC2 (129330422): nuclear factor of activated T-cells, cytoplasmic 2 [K17332]
NFATC3 (129343937): nuclear factor of activated T-cells, cytoplasmic 3 [K17333]
NFATC4 (129338764): nuclear factor of activated T-cells, cytoplasmic 4 [K17334]
ROCK2 (129323385): rho-associated protein kinase 2 [K17388; EC 2.7.11.39]
RSPO1 (129343444): R-spondin 1 [K19471]
SERPINF1 (129344541): pigment epithelium-derived factor [K19614]
INVS (129337680): inversin [K19626]
PRKCB (129340241): protein kinase C beta type [K19662; EC 2.7.11.13]
PRKCG (129338720): protein kinase C gamma type [K19663; EC 2.7.11.13]
NOTUM (129328558): palmitoleoyl-protein carboxylesterase NOTUM [K19882; EC 3.1.1.98]
129339065: palmitoleoyl-protein carboxylesterase notum2-like [K19882; EC 3.1.1.98]
ANKRD6 (129340740): ankyrin repeat domain-containing protein 6 isoform X1 [K21435]
CCN4 (129333502): CCN family member 4 [K22471]
RSPO2 (129333568): R-spondin 2 [K23097]
RSPO3 (129332260): R-spondin 3 [K23098]
RSPO4 (129331251): R-spondin 4 [K23099]
CBY1 (129335951): protein chibby homolog 1 [K23402]
CTNND2 (129333434): catenin delta-2 [K23491]
SMAD3 (129345284): mothers against decapentaplegic homolog 3 [K23605]
FRZB (129324544): secreted frizzled-related protein 3 [K25481]
CCDC88C (129324002): protein Daple [K25811]
APCDD1L (129331422): protein APCDD1 [K25812]
APCDD1 (129333192): protein APCDD1 [K25812]
CCAR2 (129342432): cell cycle and apoptosis regulator protein 2 isoform X1 [K25816]
LZTS2 (129331922): leucine zipper putative tumor suppressor 2 [K26471]
MCC (129335038): colorectal mutant cancer protein [K26734]
